Pathway: Autophagy - other - Haliotis rubra (blacklip abalone)
KEGG pathway hrj04136
Organism: Haliotis rubra (blacklip abalone) (Eukaryotes > Animals > other Protostomes > Mollusks)
Projected from a reference pathway through KEGG orthologs, so not all of it need apply to this organism.
Class: Cellular Processes > Transport and catabolism

Autophagy is a degradative pathway for the removal of cytoplasmic materials in eukaryotic cells, and is characterized by the formation of a double-membrane structure called the autophagosome, either in a housekeeping capacity or during stress and senescence. The process of autophagy could be divided into several stages: induction, vesicle nucleation, elongation and closure, and fusion and digestion. Most essential autophagic machineries are conserved throughout eukaryotes (see map04140 for animals and map04138 for fungi). This map is for other eukaryotes including plants and protists, where autophagy related genes (ATGs) play similar roles in the life cycle. However, autophagy has been relatively less studied in lower eukaryotes.

[Interactions and regulation (reference wiring, genes placed by orthology)]
- 124263219 [RAPTOR] binds 124279723 [MTOR].
- 124279723 [MTOR] binds 124278005 [MLST8].
- The complex of 124263219 [RAPTOR] + 124279723 [MTOR] + 124278005 [MLST8] inhibits the complex of 124253530 [ULK2] + 124276062 [ATG13] + 124282720 [ATG101] by phosphorylation.
- The complex of 124263219 [RAPTOR] + 124279723 [MTOR] + 124278005 [MLST8] activates 124284984 [IGBP1].
- 124284984 [IGBP1] activates 124261432 [PPP2C].
- 124261432 [PPP2C] inhibits the complex of 124253530 [ULK2] + 124276062 [ATG13] + 124282720 [ATG101] by dephosphorylation.
- 124253530 [ULK2] activates 124276062 [ATG13].
- 124276062 [ATG13] binds 124282720 [ATG101].
- 124255409 [PIK3C3] activates 1-Phosphatidyl-D-myo-inositol by phosphorylation.
- 124284655 [ATG10L] activates 124285491 [ATG12].
- 124279811 [ATG5] binds 124285491 [ATG12].
- 124277309 [ATG16L1] binds the complex of 124285491 [ATG12] + 124279811 [ATG5].
- The complex of 124277309 [ATG16L1] + 124285491 [ATG12] + 124279811 [ATG5] indirectly activates 124268185 [GABARAP]/124292148 [GABARAP].
- The complex of 124277309 [ATG16L1] + 124285491 [ATG12] + 124279811 [ATG5] activates 124277810 [ATG3].
- 124277810 [ATG3] activates 124268185 [GABARAP]/124292148 [GABARAP].
- 124252787 [ATG4]/124266919 [ATG4] activates 124268185 [GABARAP]/124292148 [GABARAP].
- 124252787 [ATG4]/124266919 [ATG4] inhibits the complex of 124268185 [GABARAP]/124292148 [GABARAP] + Phosphatidylethanolamine.
- 124287830 [ATG7] activates 124285491 [ATG12] and 124268185 [GABARAP]/124292148 [GABARAP].

[Genes]
- 124263219: LOW QUALITY PROTEIN: regulatory-associated protein of mTOR-like [K07204]
- 124279723: LOW QUALITY PROTEIN: serine/threonine-protein kinase mTOR-like [K07203; EC 2.7.11.1]
- 124278005: target of rapamycin complex subunit lst8-like [K08266]
- 124253530: serine/threonine-protein kinase unc-51-like isoform X1 [K08269; EC 2.7.11.1]
- 124276062: autophagy-related protein 13-like [K08331]
- 124282720: LOW QUALITY PROTEIN: autophagy-related protein 101-like [K19730]
- 124284984: immunoglobulin-binding protein 1-like [K17606]
- 124261432: LOW QUALITY PROTEIN: serine/threonine-protein phosphatase 2A catalytic subunit beta isoform-like [K04382; EC 3.1.3.16]
- 124263234: autophagy-related protein 9A-like [K17907]
- 124270908: autophagy-related protein 2 homolog A-like [K17906]
- 124266645: WD repeat domain phosphoinositide-interacting protein 2-like isoform X1 [K17908]
- 124253225: beclin-1-like [K08334]
- 124255409: LOW QUALITY PROTEIN: phosphatidylinositol 3-kinase catalytic subunit type 3-like [K00914; EC 2.7.1.137]
- 124268203: phosphoinositide 3-kinase regulatory subunit 4-like [K08333; EC 2.7.11.1]
- 124285491: ubiquitin-like protein ATG12 [K08336]
- 124279811: LOW QUALITY PROTEIN: autophagy protein 5-like [K08339]
- 124277309: LOW QUALITY PROTEIN: autophagy-related protein 16-1-like [K17890]
- 124287830: LOW QUALITY PROTEIN: ubiquitin-like modifier-activating enzyme ATG7 [K08337]
- 124284655: ubiquitin-like-conjugating enzyme ATG10 [K17888]
- 124277810: ubiquitin-like-conjugating enzyme ATG3 [K08343]
- 124268185: gamma-aminobutyric acid receptor-associated protein [K08341]
- 124292148: gamma-aminobutyric acid receptor-associated protein-like 2 [K08341]
- 124252787: LOW QUALITY PROTEIN: cysteine protease ATG4B-like [K08342; EC 3.4.22.-]
- 124266919: cysteine protease ATG4C-like [K08342; EC 3.4.22.-]
